Spermidine biosynthesis in Massilia forsythiae

Class: Amine and polyamine biosynthesis. Proteins placed by automatic annotation (unreviewed entries).

Sub-pathway: spermidine from putrescine
Step 1 of 1: spermidine synthase (EC 2.5.1.16). Genes: speE (HH212_20705, A0A7Z2ZU79)
  S-adenosyl 3-(methylsulfanyl)propylamine + putrescine = S-methyl-5'-thioadenosine + spermidine + H(+) [RHEA:12721]
